# Mannose type O-glycan biosynthesis - Cervus canadensis (wapiti)
KEGG pathway ccad00515
Organism: Cervus canadensis (wapiti) (Eukaryotes > Animals > Mammals > Artiodactyla)
The steps and any description are KEGG's general ones. This genome's genes are matched to them by orthology.
Class: Metabolism > Glycan biosynthesis and metabolism

Biosynthesis of mammalian O-mannosyl glycans is initiated by the transfer of mannose from mannose-P-Dol to serine or threonine residue, followed by extensions with N-acetylglucosamine (GlcNAc) and galactose (Gal) to generate core M1, M2 and M3 glycans. Core M1 and M2 glycans can then be further attached by fucose residues, sialic acid terminals and sulfatded glucuroinc acid terminals. Core M3 glycan is involved in the synthesis of alpha-dystroglycan, a heavily glycosylated protein found in muscle and brain tissues. Core M3 glycan contains a tandem repeat of ribitol 5-phosphate (Rbo5P) and -alpha3-GlcA-beta3-Xyl- repeating structures. Defects of genes encoding core glycans and modified core M3 glycans are associated with various congenital diseases, such as muscular dystrophies caused by reduced O-mannosylation of alpha-dystroglycan in skeletal muscles.

## O-glycan biosynthesis, mannose type (core M3) (module M00872, complete in this genome)
1) Dolichyl phosphate D-mannose + [Protein]-L-serine => (Man)1 (Ser/Thr)1. Dolichyl phosphate D-mannose + [Protein]-L-serine <=> Dolichyl phosphate + G13027 (R07620, EC 2.4.1.109). Catalysed by dolichyl-phosphate-mannose-protein mannosyltransferase: POMT1 (122442288), POMT2 (122443904).
2) (Man)1 (Ser/Thr)1 => (GlcNAc)1 (Man)1 (Ser/Thr)1. UDP-N-acetyl-D-glucosamine + G13027 <=> UDP + G13087 (R11407, EC 2.4.1.312). Catalysed by protein O-mannose beta-1,4-N-acetylglucosaminyltransferase: POMGNT2 (122424540).
3) (GlcNAc)1 (Man)1 (Ser/Thr)1 => O-mannose core M3. G13087 + UDP-N-acetyl-D-galactosamine <=> O-mannose core M3 + UDP (R12292, EC 2.4.1.313). Catalysed by beta-1,3-N-acetylgalactosaminyltransferase 2: B3GALNT2 (122446618).
4) O-mannose core M3 => Phospho-core M3. O-mannose core M3 + ATP <=> Phospho-core M3 + ADP (R12293, EC 2.7.1.183). Catalysed by glycoprotein-mannosyl O6-kinase: POMK (122432247), 122426731.
5) New starting compound: CTP + D-Ribitol 5-phosphate => CDP-ribitol. CTP + D-Ribitol 5-phosphate <=> Diphosphate + CDP-ribitol (R02921, EC 2.7.7.40). Catalysed by D-ribitol-5-phosphate cytidylyltransferase: CRPPA (122438160).
6) CDP-ribitol + Phospho-core M3 => (GalNAc)1 (GlcNAc)1 (Man)1 (Rib-ol)1 (P)2 (Ser/Thr)1. Phospho-core M3 + CDP-ribitol <=> G13093 + CMP (R12294, EC 2.7.8.-). Catalysed by fukutin: FKTN (122431669).
7) (GalNAc)1 (GlcNAc)1 (Man)1 (Rib-ol)1 (P)2 (Ser/Thr)1 => (GalNAc)1 (GlcNAc)1 (Man)1 (Rib-ol)2 (P)3 (Ser/Thr)1. G13093 + CDP-ribitol <=> G13094 + CMP (R12295, EC 2.7.8.-). Catalysed by fukutin-related protein: FKRP (122420339).
8) (GalNAc)1 (GlcNAc)1 (Man)1 (Rib-ol)2 (P)3 (Ser/Thr)1 => (GalNAc)1 (GlcNAc)1 (Man)1 (Rib-ol)2 (Xyl)1 (P)3 (Ser/Thr)1. UDP-D-xylose + G13094 <=> UDP + G13095 (R12244, EC 2.4.2.61). Catalysed by alpha-dystroglycan beta1,4-xylosyltransferase: RXYLT1 (122427575).
9) (GalNAc)1 (GlcNAc)1 (Man)1 (Rib-ol)2 (Xyl)1 (P)3 (Ser/Thr)1 => (GalNAc)1 (GlcA)1 (GlcNAc)1 (Man)1 (Rib-ol)2 (Xyl)1 (P)3 (Ser/Thr)1. G13095 + UDP-D-glucuronate <=> G13096 + UDP (R12296, EC 2.4.1.-). Catalysed by beta-1,4-glucuronyltransferase 1: B4GAT1 (122430868).
10) (GalNAc)1 (GlcA)1 (GlcNAc)1 (Man)1 (Rib-ol)2 (Xyl)1 (P)3 (Ser/Thr)1 => (GalNAc)1 (GlcA)1 (GlcNAc)1 (Man)1 (Rib-ol)2 (Xyl)2 (P)3 (Ser/Thr)1. G13096 + UDP-D-xylose <=> G13097 + UDP (R12297, EC 2.4.2.-). Catalysed by glycosyltransferase-like protein LARGE: LARGE2 (122449455), LARGE1 (122423097).
11) (GalNAc)1 (GlcA)1 (GlcNAc)1 (Man)1 (Rib-ol)2 (Xyl)2 (P)3 (Ser/Thr)1 => (GalNAc)1 (GlcA)2 (GlcNAc)1 (Man)1 (Rib-ol)2 (Xyl)2 (P)3 (Ser/Thr)1. G13097 + UDP-D-glucuronate <=> G13098 + UDP (R12298, EC 2.4.1.-). Catalysed by glycosyltransferase-like protein LARGE: LARGE2, LARGE1.

## Further reactions
- (Man)1 (Ser/Thr)1 => (GlcNAc)1 (Man)1 (Ser/Thr)1. UDP-N-acetyl-D-glucosamine + G13027 <=> UDP + G13026 (R07619, EC 2.4.1.-). Catalysed by beta-1,2-N-acetylglucosaminyltransferase: POMGNT1 (122437037).
- (GlcNAc)1 (Man)1 (Ser/Thr)1 => (GlcNAc)2 (Man)1 (Ser/Thr)1. UDP-N-acetyl-D-glucosamine + G13026 <=> UDP + G13028 (R07621, EC 2.4.1.-). Catalysed by mannosyl alpha-1,6-glycoprotein beta-1,6-N-acetyl-glucosaminyltransferase, isozyme B: MGAT5B (122437229).

## Other genes on the map
- B4GALT1 (122431686): beta-1,4-galactosyltransferase 1 [K07966; EC 2.4.1.22, 2.4.1.90, 2.4.1.38, 2.4.1.-]
- B4GALT2 (122437085): beta-1,4-galactosyltransferase 2 [K07967; EC 2.4.1.22, 2.4.1.90, 2.4.1.38, 2.4.1.-]
- B4GALT3 (122430506): beta-1,4-galactosyltransferase 3 [K07968; EC 2.4.1.90, 2.4.1.38, 2.4.1.-]
- ST3GAL3 (122437086): CMP-N-acetylneuraminate-beta-1,4-galactoside alpha-2,3-sialyltransferase isoform X1 [K00781; EC 2.4.3.6]
- B3GAT1 (122450200): galactosylgalactosylxylosylprotein 3-beta-glucuronosyltransferase 1 [K00735; EC 2.4.1.135]
- B3GAT2 (122422507): galactosylgalactosylxylosylprotein 3-beta-glucuronosyltransferase 2 [K10157; EC 2.4.1.135]
- CHST10 (122441415): carbohydrate sulfotransferase 10 isoform X1 [K09674; EC 2.8.2.-]
- FUT9 (122422898): 4-galactosyl-N-acetylglucosaminide 3-alpha-L-fucosyltransferase 9 [K03663; EC 2.4.1.152]
- FUT4 (122449881): alpha-(1,3)-fucosyltransferase 4 [K07632; EC 2.4.1.-]

## Modules complete in this genome
- O-glycan biosynthesis, mannose type (core M3) (M00872)
